Organism: Brucella abortus 2308. Proteins placed by automatic annotation (unreviewed entries).

Sub-pathway: L-glutamate from L-proline
Step 2 of 2: L-glutamate gamma-semialdehyde dehydrogenase (EC 1.2.1.88); proline dehydrogenase (EC 1.5.5.2). Genes: BAB2_0518 (Q2YKX6)
  L-glutamate 5-semialdehyde + NAD(+) + H2O = L-glutamate + NADH + 2 H(+) [RHEA:30235]
  L-proline + a quinone = (S)-1-pyrroline-5-carboxylate + a quinol + H(+) [RHEA:23784]

Pathway: L-proline degradation into L-glutamate (amino-acid degradation) in Brucella abortus 2308.
